L-ascorbate biosynthesis in Patulibacter medicamentivorans

Class: Cofactor biosynthesis. Proteins placed by automatic annotation (unreviewed entries).

Other members. Genes: PAI11_14660 (H0E3U2)
